MapMan bin: External stimuli response > symbiont > symbiosis signalling pathway > CCaMK-IPD3 kinase complex > component IPD3/CYCLOPS
Species: Carica papaya
Database: MapMan bin assignment (PLAZA 5.0)
Identifier: 26.10.1.5.2
Parent bin: External stimuli response > symbiont > symbiosis signalling pathway > CCaMK-IPD3 kinase complex

Genes assigned to this bin (1):
- Cpa.g.sc90.44
